A KEGG organism pathway
Organism: Aulosira laxa (Prokaryotes > Bacteria > Cyanobacteriota > Aulosira)
The steps and any description are KEGG's general ones. This genome's genes are matched to them by orthology.

## Reaction sequence 1
1) L-Aspartate => Iminoaspartate. L-Aspartate + Oxygen <=> Iminoaspartate + Hydrogen peroxide (R00481, EC 1.4.3.16). Catalysed by L-aspartate oxidase: NIES50_23220.
2) Iminoaspartate => Quinolinate. Quinolinate + 2 H2O + Orthophosphate <=> Iminoaspartate + Glycerone phosphate (R04292, EC 2.5.1.72). Catalysed by quinolinate synthase: NIES50_44890.
3) Quinolinate => Nicotinate D-ribonucleotide. Nicotinate D-ribonucleotide + Diphosphate + CO2 <=> Quinolinate + 5-Phospho-alpha-D-ribose 1-diphosphate (R03348, EC 2.4.2.19). Catalysed by nicotinate-nucleotide pyrophosphorylase (carboxylating): NIES50_41440.
4) Nicotinate D-ribonucleotide <=> Deamino-NAD+. ATP + Nicotinate D-ribonucleotide <=> Diphosphate + Deamino-NAD+ (R03005, EC 2.7.7.18). Catalysed by nicotinate-nucleotide adenylyltransferase: NIES50_36810, NIES50_38000.
5) Deamino-NAD+ => NAD+. ATP + Deamino-NAD+ + L-Glutamine + H2O <=> AMP + Diphosphate + NAD+ + L-Glutamate (R00257, EC 6.3.5.1). Catalysed by NAD+ synthase (glutamine-hydrolysing): NIES50_38020.

## Further reactions
* Succinate semialdehyde => Succinate. Succinate semialdehyde + NAD+ + H2O <=> Succinate + NADH + H+ (R00713, EC 1.2.1.16). Catalysed by succinate-semialdehyde dehydrogenase / glutarate-semialdehyde dehydrogenase: NIES50_20640.
* Succinate semialdehyde => Succinate. Succinate semialdehyde + NADP+ + H2O <=> Succinate + NADPH + H+ (R00714, EC 1.2.1.16, 1.2.1.79). Catalysed by succinate-semialdehyde dehydrogenase / glutarate-semialdehyde dehydrogenase: NIES50_20640.
* Nicotinate D-ribonucleotide <=> Nicotinate. Nicotinate D-ribonucleotide + Diphosphate + ADP + Orthophosphate <=> Nicotinate + 5-Phospho-alpha-D-ribose 1-diphosphate + ATP + H2O + H+ (R01724, EC 6.3.4.21). Catalysed by nicotinate phosphoribosyltransferase: NIES50_37990.
* Nicotinate D-ribonucleotide => Nicotinate D-ribonucleoside. Nicotinate D-ribonucleotide + H2O <=> Nicotinate D-ribonucleoside + Orthophosphate (R03346, EC 3.1.3.5). Catalysed by 5'/3'-nucleotidase: NIES50_32260, NIES50_39100.
* Nicotinamide D-ribonucleotide <=> NAD+. ATP + Nicotinamide D-ribonucleotide <=> Diphosphate + NAD+ (R00137, EC 2.7.7.18). Catalysed by nicotinate-nucleotide adenylyltransferase: NIES50_36810, NIES50_38000.
* NAD+ => NADP+. ATP + NAD+ <=> ADP + NADP+ (R00104, EC 2.7.1.23). Catalysed by NAD+ kinase: NIES50_31590, NIES50_43260.
* NAD+ <=> NADP+. NADPH + NAD+ + H+ <=> NADP+ + NADH + H+ (R13176, EC 7.1.1.1). Catalysed by proton-translocating NAD(P)+ transhydrogenase subunit alpha: NIES50_19620, NIES50_19630, pntA (NIES50_59230); proton-translocating NAD(P)+ transhydrogenase subunit beta: NIES50_19640, NIES50_59240.
* Nicotinamide D-ribonucleotide => Nicotinamide-beta-riboside. Nicotinamide D-ribonucleotide + H2O <=> Nicotinamide-beta-riboside + Orthophosphate (R02323, EC 3.1.3.5). Catalysed by 5'/3'-nucleotidase: NIES50_32260, NIES50_39100.

Name of this pathway: Nicotinate and nicotinamide metabolism - Aulosira laxa
KEGG pathway alax00760
Class: Metabolism > Metabolism of cofactors and vitamins

## Modules complete in this genome
* NAD biosynthesis, aspartate => quinolinate => NAD (M00115)
